One subsystem of Gut microbiome atlas model msp_1905, a genome-scale metabolic model of unclassified Clostridiales 4 (metagenomic species pangenome msp_1905): 16 reactions.
The model file names no subsystems; reactions are grouped by the subsystem or pathway that their identifiers have in BiGG, VMH, KEGG or MetaCyc, so a group may be only a fragment of its pathway.

1. UDPglucose 4-epimerase, EC 5.1.3.2
   UDP-glucose ⇌ UDP-galactose  (cytosol)

2. UDPglucose:alpha-D-galactose-1-phosphate uridylyltransferase, EC 2.7.7.12
   UDP-glucose + D-Galactose 1-phosphate ⇌ UDP-galactose + Glucose-1-phosphate  (cytosol)

3. Galactosylglycerol galactohydrolase, EC 3.2.1.22
   H2O + Galactosylglycerol → Glycerol + Galactose  (cytosol)

4. ATP:D-galactose 1-phosphotransferase, EC 2.7.1.6
   ATP + Galactose → ADP + D-Galactose 1-phosphate  (cytosol)

5. 1-alpha-D-Galactosyl-myo-inositol galactohydrolase, EC 3.2.1.22
   H2O + Galactinol → Galactose + L-Inositol  (cytosol)

6. Epimelibiose galactohydrolase, EC 3.2.1.22
   H2O + Epimelibiose → Galactose + D-Mannose  (cytosol)

7. Melibiitol galactohydrolase, EC 3.2.1.22
   H2O + Melibiitol → Galactose + Sorbitol  (cytosol)

8. ATP:D-tagatose-6-phosphate 1-phosphotransferase, EC 2.7.1.11, 2.7.1.144, 2.7.1.145, 2.7.1.56
   ATP + D-Tagatose 6-phosphate → ADP + D-Tagatose 1,6-biphosphate  (cytosol)

9. ITP:D-Tagatose 6-phosphate 1-phosphotransferase, EC 2.7.1.11
   ITP + D-Tagatose 6-phosphate ⇌ IDP + D-Tagatose 1,6-biphosphate  (cytosol)

10. CTP:D-Tagatose 6-phosphate 1-phosphotransferase, EC 2.7.1.11
   CTP + D-Tagatose 6-phosphate → CDP + D-Tagatose 1,6-biphosphate  (cytosol)

11. UTP:D-Tagatose 6-phosphate 1-phosphotransferase, EC 2.7.1.11
   UTP + D-Tagatose 6-phosphate → UDP + D-Tagatose 1,6-biphosphate  (cytosol)

12. a-galactosidase (stachyose), EC 3.2.1.22
   H2O + Stachyose → Galactose + Melitose  (cytosol)

13. Raffinose galactohydrolase, EC 3.2.1.22
   H2O + Melitose → Sucrose + Galactose  (cytosol)

14. alpha-D-Glucoside glucohydrolase, EC 3.2.1.20, 3.2.1.26, 3.2.1.48
   H2O + Sucrose → D-Glucose + D-Fructose  (cytosol)

15. rxn03838, EC 3.2.1.22
   H2O + Manninotriose → Galactose + Melibiose  (cytosol)

16. alpha-D-Glucoside glucohydrolase, EC 3.2.1.20, 3.2.1.22
   H2O + Melibiose → D-Glucose + Galactose  (cytosol)

Subsystem: Galactose metabolism